L-proline degradation into L-glutamate in Maribacter stanieri

Class: Amino-acid degradation. Proteins placed by automatic annotation (unreviewed entries).

Sub-pathway: L-glutamate from L-proline
Step 2 of 2: L-glutamate gamma-semialdehyde dehydrogenase (EC 1.2.1.88). Genes: SAMN04488010_3626 (A0A1I6KEA7)
  L-glutamate 5-semialdehyde + NAD(+) + H2O = L-glutamate + NADH + 2 H(+) [RHEA:30235]
